Organism: Arthrobacter glacialis. Proteins placed by automatic annotation (unreviewed entries).

Sub-pathway: D-fructose 6-phosphate from N-acetylneuraminate
Step 3 of 5: N-acylglucosamine-6-phosphate 2-epimerase (EC 5.1.3.9). Genes: nanE (CVS27_01960, A0A2S4A1W9)
  an N-acyl-D-glucosamine 6-phosphate = an N-acyl-D-mannosamine 6-phosphate [RHEA:23932]
Step 5 of 5: glucosamine-6-phosphate deaminase (EC 3.5.99.6). Genes: nagB (CVS27_04415, A0A2S3ZZ17)
  alpha-D-glucosamine 6-phosphate + H2O = beta-D-fructose 6-phosphate + NH4(+) [RHEA:12172]

Pathway: N-acetylneuraminate degradation (amino-sugar metabolism) in Arthrobacter glacialis.
